Fumigatus_GEM (panAsp-GEM): Cholesterol metabolism
Organism: Aspergillus fumigatus
3 reactions and 3 genes.
The model file names no subsystems; reactions are grouped by the subsystem or pathway that their identifiers have in BiGG, VMH, KEGG or MetaCyc, so a group may be only a fragment of its pathway.

reaction | equation | compartment | EC | gene rule | PMID
acetyl-CoA:acetyl-CoA C-acetyltransferase | 2 acetyl-CoA -> acetoacetyl-CoA + CoA | cytoplasm | 2.3.1.9, 2.3.1.16 | AFUA_8G04000 or AFUA_6G14200 | -
acetyl-CoA:acetyl-CoA C-acetyltransferase | 2 acetyl-CoA -> acetoacetyl-CoA + CoA | mitochondrion | 2.3.1.9, 2.3.1.16 | AFUA_8G04000 or AFUA_6G14200 | -
squalene,NADPH-hemoprotein:oxygen oxidoreductase (2,3-epoxidizing) | squalene [endoplasmic_reticulum] + NADPH [endoplasmic_reticulum] + oxygen [endoplasmic_reticulum] -> (S)-2,3-epoxysqualene [endoplasmic_reticulum] + H2O [endoplasmic_reticulum] + NADP(+) [endoplasmic_reticulum] | endoplasmic_reticulum | 1.14.14.17 | AFUA_5G07780 | -